Pathway: Biotin metabolism - Streptomyces antimycoticus
KEGG pathway sant00780
Organism: Streptomyces antimycoticus (Prokaryotes > Bacteria > Actinomycetota > Streptomyces)
Genes are placed on KEGG's reference pathway by orthology. The organism may not use every step.
Only part of this genome's gene assignments is listed here.
Class: Metabolism > Metabolism of cofactors and vitamins

Biotin (vitamin H or vitamin B7) is the essential cofactor of biotin-dependent carboxylases, such as pyruvate carboxylase and acetyl-CoA carboxylase. Mammals cannot synthesize biotin, while in bacteria, fungi, and plants it is synthesized from pimelate thioester through different pathways. In E. coli and many organisms, pimelate thioester is derived from malonyl-ACP. The pathway starts with the methylation to malonyl-ACP methyl ester, followed by the fatty acid chain elongation cycle to form pimeloyl-ACP methyl ester, which is then demethylated to form pimeloyl-ACP. Pimeloyl-ACP is converted to biotin through the final four steps in the biotin bicyclic ring assembly, which are conserved among biotin-producing organisms. In B. subtilis, biotin is derived from pimeloyl-ACP formed by oxidative cleavage of long-chain acyl-ACPs. Some bacteria synthesize biotin from pimeloyl-CoA derived from pimelate. Biotin is covalently attached to biotin-dependent carboxylase by biotin protein ligase, also known as holocarboxylase synthase in mammals, to form an active holocarboxylase. After degradation of the biotinylated carboxylase into biocytin, it is further degraded by biotinidase to release free biotin, which is recycled in holocarboxylase synthesis. Biotin is catabolized by beta-oxidation of the valeric acid side chain or oxidation of sulfur in the heterocyclic ring.

## Biotin biosynthesis, pimeloyl-ACP/CoA => biotin (module M00123, complete in this genome)
1. Pimeloyl-[acyl-carrier protein] => 8-Amino-7-oxononanoate. Pimeloyl-[acyl-carrier protein] + L-Alanine <=> 8-Amino-7-oxononanoate + Acyl-carrier protein + CO2 (R10124, EC 2.3.1.47). Catalysed by 8-amino-7-oxononanoate synthase: QR300_03265, QR300_06895.
2. New starting compound: Pimeloyl-CoA => 8-Amino-7-oxononanoate. Pimeloyl-CoA + L-Alanine <=> 8-Amino-7-oxononanoate + CoA + CO2 (R03210, EC 2.3.1.47). Catalysed by 8-amino-7-oxononanoate synthase: QR300_03265, QR300_06895.
3. 8-Amino-7-oxononanoate => 7,8-Diaminononanoate. S-Adenosyl-L-methionine + 8-Amino-7-oxononanoate <=> S-Adenosyl-4-methylthio-2-oxobutanoate + 7,8-Diaminononanoate (R03231, EC 2.6.1.62). Catalysed by adenosylmethionine---8-amino-7-oxononanoate aminotransferase: QR300_06905.
4. 7,8-Diaminononanoate => Dethiobiotin. ATP + 7,8-Diaminononanoate + CO2 <=> ADP + Orthophosphate + Dethiobiotin (R03182, EC 6.3.3.3). Catalysed by dethiobiotin synthetase: bioD (QR300_06910).
5. Dethiobiotin => Biotin. Dethiobiotin + Sulfur donor + 2 S-Adenosyl-L-methionine + 2 e- + 2 H+ <=> Biotin + 2 L-Methionine + 2 5'-Deoxyadenosine (R01078, EC 2.8.1.6). Catalysed by biotin synthase: bioB (QR300_06900).

## Pimeloyl-ACP biosynthesis, BioC-BioH pathway, malonyl-ACP => pimeloyl-ACP (module M00572, partly present)
1. Malonyl-[acyl-carrier protein] => Malonyl-[acp] methyl ester. Reaction R09543.
2. Malonyl-[acp] methyl ester => 3-Ketoglutaryl-[acp] methyl ester. Malonyl-[acp] methyl ester + Malonyl-[acyl-carrier protein] <=> 3-Ketoglutaryl-[acp] methyl ester + CO2 + Acyl-carrier protein (R10115, EC 2.3.1.179). Catalysed by 3-oxoacyl-[acyl-carrier-protein] synthase II: QR300_02480, QR300_08245, QR300_23955, QR300_23965, QR300_26870, QR300_26880, QR300_26890, fabF (QR300_29770).
3. 3-Ketoglutaryl-[acp] methyl ester => 3-Hydroxyglutaryl-[acp] methyl ester. 3-Ketoglutaryl-[acp] methyl ester + NADPH + H+ <=> 3-Hydroxyglutaryl-[acp] methyl ester + NADP+ (R10116, EC 1.1.1.100). Catalysed by 3-oxoacyl-[acyl-carrier protein] reductase: QR300_00620, QR300_00895, QR300_02035, QR300_02270, QR300_03155, QR300_08290, QR300_17880, fabG (QR300_23995), fabG (QR300_26945), QR300_27110, QR300_32680, fabG (QR300_32840), QR300_37690, fabG (QR300_37775), QR300_38265.
4. 3-Hydroxyglutaryl-[acp] methyl ester => Enoylglutaryl-[acp] methyl ester. 3-Hydroxyglutaryl-[acp] methyl ester <=> Enoylglutaryl-[acp] methyl ester + H2O (R10117, EC 4.2.1.59). Catalysed by 3-hydroxyacyl-[acyl-carrier-protein] dehydratase: QR300_23985, QR300_23990, QR300_26935, QR300_26940.
5. Enoylglutaryl-[acp] methyl ester => Glutaryl-[acp] methyl ester. Reaction R10118.
6. Glutaryl-[acp] methyl ester => 3-Ketopimeloyl-[acp] methyl ester. Glutaryl-[acp] methyl ester + Malonyl-[acyl-carrier protein] <=> 3-Ketopimeloyl-[acp] methyl ester + CO2 + Acyl-carrier protein (R10119, EC 2.3.1.179). Catalysed by 3-oxoacyl-[acyl-carrier-protein] synthase II: QR300_02480, QR300_08245, QR300_23955, QR300_23965, QR300_26870, QR300_26880, QR300_26890, fabF.
7. 3-Ketopimeloyl-[acp] methyl ester => 3-Hydroxypimeloyl-[acp] methyl ester. 3-Ketopimeloyl-[acp] methyl ester + NADPH + H+ <=> 3-Hydroxypimeloyl-[acp] methyl ester + NADP+ (R10120, EC 1.1.1.100). Catalysed by 3-oxoacyl-[acyl-carrier protein] reductase: QR300_00620, QR300_00895, QR300_02035, QR300_02270, QR300_03155, QR300_08290, QR300_17880, fabG, QR300_27110, QR300_32680, QR300_37690, QR300_38265.
8. 3-Hydroxypimeloyl-[acp] methyl ester => Enoylpimeloyl-[acp] methyl ester. 3-Hydroxypimeloyl-[acp] methyl ester <=> Enoylpimeloyl-[acp] methyl ester + H2O (R10121, EC 4.2.1.59). Catalysed by 3-hydroxyacyl-[acyl-carrier-protein] dehydratase: QR300_23985, QR300_23990, QR300_26935, QR300_26940.
9. Enoylpimeloyl-[acp] methyl ester => Pimeloyl-[acyl-carrier protein] methyl ester. Reaction R10122.
10. Pimeloyl-[acyl-carrier protein] methyl ester => Pimeloyl-[acyl-carrier protein]. Reaction R09725.

## Further reactions
* 8-Amino-7-(carboxyamino)nonanoate => Dethiobiotin. 8-Amino-7-(carboxyamino)nonanoate + ATP <=> Dethiobiotin + ADP + Orthophosphate (R12934, EC 6.3.3.3). Catalysed by dethiobiotin synthetase: bioD.
* Biotin => Biotinyl-5'-AMP. ATP + Biotin <=> Diphosphate + Biotinyl-5'-AMP (R01074, EC 6.3.4.15). Catalysed by BirA family transcriptional regulator, biotin operon repressor / biotin---[acetyl-CoA-carboxylase] ligase: QR300_25385.
* Biotinyl-5'-AMP => Holo-[carboxylase]. Biotinyl-5'-AMP + Apo-[carboxylase] <=> AMP + Holo-[carboxylase] (R05145, EC 6.3.4.15). Catalysed by BirA family transcriptional regulator, biotin operon repressor / biotin---[acetyl-CoA-carboxylase] ligase: QR300_25385.

## Modules complete in this genome
* Biotin biosynthesis, pimeloyl-ACP/CoA => biotin (M00123)
